Organism: Streptomyces turgidiscabies Car8. Proteins placed by automatic annotation (unreviewed entries).

Sub-pathway: XMP from IMP
Step 1 of 1: IMP dehydrogenase (EC 1.1.1.205). Genes: guaB (STRTUCAR8_06849, L7F8Y0)
  IMP + NAD(+) + H2O = XMP + NADH + H(+) [RHEA:11708]

Pathway: XMP biosynthesis via de novo pathway (purine metabolism) in Streptomyces turgidiscabies Car8.
